# Sulfur metabolism - Ruegeria conchae
KEGG pathway rcon00920
Organism: Ruegeria conchae (Prokaryotes > Bacteria > Alphaproteobacteria > Ruegeria)
Derived from the reference map by orthology, which does not show that the pathway is active here.
Class: Metabolism > Energy metabolism

[Cysteine biosynthesis, serine => cysteine (module M00021, complete in this genome)]
Step 1: L-Serine => O-Acetyl-L-serine. L-Serine + Acetyl-CoA <=> O-Acetyl-L-serine + CoA (R00586, EC 2.3.1.30). Catalysed by serine O-acetyltransferase: cysE (K3740_10440).
Step 2: O-Acetyl-L-serine + Hydrogen sulfide => L-Cysteine. O-Acetyl-L-serine + Hydrogen sulfide <=> L-Cysteine + Acetate (R00897, EC 2.5.1.47). Catalysed by cysteine synthase: K3740_07365.

[Dimethylsulfoniopropionate (DMSP) degradation, demethylation pathway, DMSP => methanethiol (module M00990, partly present)]
Step 1: S,S-Dimethyl-beta-propiothetin => 3-(Methylthio)propanoate. S,S-Dimethyl-beta-propiothetin + Tetrahydrofolate <=> 3-(Methylthio)propanoate + 5-Methyltetrahydrofolate (R10333, EC 2.1.1.269). Catalysed by dimethylsulfoniopropionate demethylase: K3740_08065.
Step 2: 3-(Methylthio)propanoate => 3-(Methylthio)propanoyl-CoA. ATP + 3-(Methylthio)propanoate + CoA <=> AMP + Diphosphate + 3-(Methylthio)propanoyl-CoA (R10820, EC 6.2.1.44). Catalysed by 3-(methylthio)propionyl---CoA ligase: K3740_03645, K3740_09290.
Step 3: 3-(Methylthio)propanoyl-CoA => 3-(Methylthio)acryloyl-CoA. 3-(Methylthio)propanoyl-CoA + Acceptor <=> 3-(Methylthio)acryloyl-CoA + Reduced acceptor (R11130, EC 1.3.99.41). Catalysed by 3-(methylsulfanyl)propanoyl-CoA dehydrogenase: K3740_01190, K3740_05590.
Step 4: 3-(Methylthio)acryloyl-CoA => Methanethiol + Acetaldehyde. Reaction R10936. No gene is listed for this step.

[Further reactions]
  Sulfate <=> Adenylyl sulfate. ATP + Sulfate <=> Diphosphate + Adenylyl sulfate (R00529, EC 2.7.7.4). Catalysed by sulfate adenylyltransferase: K3740_13390.
  3'-Phosphoadenylyl sulfate => Sulfite. Thioredoxin + 3'-Phosphoadenylyl sulfate <=> Thioredoxin disulfide + Sulfite + Adenosine 3',5'-bisphosphate (R02021, EC 1.8.4.8). Catalysed by phosphoadenosine phosphosulfate reductase: K3740_07595.
  Sulfite <=> Hydrogen sulfide. Hydrogen sulfide + 3 NADP+ + 3 H2O <=> Sulfite + 3 NADPH + 3 H+ (R00858, EC 1.8.1.2). Catalysed by sulfite reductase (NADPH) hemoprotein beta-component: K3740_07600.
  S,S-Dimethyl-beta-propiothetin <=> Dimethyl sulfide + Acrylic acid (R02574, EC 4.4.1.3). Catalysed by dimethylpropiothetin dethiomethylase: K3740_13665; dimethylpropiothetin dethiomethylase: K3740_10640.
  3'-Phosphoadenylyl sulfate => Adenylyl sulfate. 3'-Phosphoadenylyl sulfate + H2O <=> Adenylyl sulfate + Orthophosphate (R00508, EC 3.1.3.7). Catalysed by 3'(2'), 5'-bisphosphate nucleotidase: cysQ (K3740_18410).
  O-Succinyl-L-homoserine + Hydrogen sulfide => Succinate + L-Homocysteine. O-Succinyl-L-homoserine + Hydrogen sulfide <=> L-Homocysteine + Succinate (R01288, EC 2.5.1.-). Catalysed by O-succinylhomoserine sulfhydrylase: metZ (K3740_06435).
  Sulfite => Sulfate. Sulfite + Quinone + H2O <=> Sulfate + Hydroquinone (R11487, EC 1.8.5.6). Catalysed by sulfite dehydrogenase (quinone) subunit SoeA: K3740_15655; sulfite dehydrogenase (quinone) subunit SoeB: K3740_15660; sulfite dehydrogenase (quinone) subunit SoeC: K3740_15665.
  Methanethiol => Hydrogen sulfide. Methanethiol + Oxygen + H2O <=> Hydrogen sulfide + Formaldehyde + Hydrogen peroxide (R01851, EC 1.8.3.4). Catalysed by methanethiol oxidase: K3740_04575, K3740_12805.
  Thiosulfate => Sulfite. Thiosulfate + Cyanide ion <=> Sulfite + Thiocyanate (R01931, EC 2.8.1.1). Catalysed by thiosulfate/3-mercaptopyruvate sulfurtransferase: sseA (K3740_18805).
  L-Homoserine => O-Succinyl-L-homoserine. Succinyl-CoA + L-Homoserine <=> CoA + O-Succinyl-L-homoserine (R01777, EC 2.3.1.46). Catalysed by homoserine O-acetyltransferase/O-succinyltransferase: K3740_09610; homoserine O-succinyltransferase/O-acetyltransferase: metA (K3740_07440).

[Other genes on the map]
  K3740_22400: ABC transporter substrate-binding protein [K15551]
  K3740_22390: ABC transporter permease subunit [K15552]
  K3740_22395: ABC transporter ATP-binding protein [K10831; EC 7.6.2.7]

[Modules complete in this genome]
  Cysteine biosynthesis, serine => cysteine (M00021)
